A KEGG organism pathway
Organism: Rhodococcus erythropolis CCM2595 (Prokaryotes > Bacteria > Actinomycetota > Rhodococcus)
Projected from a reference pathway through KEGG orthologs, so not all of it need apply to this organism.

[Reactions]
  2-Oxo-3-hydroxy-4-phosphobutanoate <=> O-Phospho-4-hydroxy-L-threonine. O-Phospho-4-hydroxy-L-threonine + 2-Oxoglutarate <=> 2-Oxo-3-hydroxy-4-phosphobutanoate + L-Glutamate (R05085, EC 2.6.1.52). Catalysed by phosphoserine aminotransferase: O5Y_21775.
  Pyridoxine phosphate => Pyridoxal phosphate. Pyridoxine phosphate + Oxygen <=> Hydrogen peroxide + Pyridoxal phosphate (R00278, EC 1.4.3.5). Catalysed by pyridoxamine 5'-phosphate oxidase: O5Y_20300, O5Y_21765.
  D-Ribose 5-phosphate + D-Glyceraldehyde 3-phosphate + L-Glutamine => Pyridoxal phosphate. D-Ribose 5-phosphate + D-Glyceraldehyde 3-phosphate + L-Glutamine <=> Pyridoxal phosphate + L-Glutamate + 3 H2O + Orthophosphate (R10089, EC 4.3.3.6). Catalysed by pyridoxal 5'-phosphate synthase pdxS subunit: O5Y_13260; pyridoxal 5'-phosphate synthase pdxT subunit: O5Y_13295.
  O-Phospho-4-hydroxy-L-threonine => 4-Hydroxy-L-threonine. O-Phospho-4-hydroxy-L-threonine + H2O <=> 4-Hydroxy-L-threonine + Orthophosphate (R05086, EC 4.2.3.1). Catalysed by threonine synthase: O5Y_18190.
  Pyridoxal => Pyridoxal phosphate. ATP + Pyridoxal <=> ADP + Pyridoxal phosphate (R00174, EC 2.7.1.35). Catalysed by pyridoxine kinase: O5Y_14895.
  Pyridoxine <=> Pyridoxal. Pyridoxine + Oxygen <=> Pyridoxal + Hydrogen peroxide (R01711, EC 1.4.3.5). Catalysed by pyridoxamine 5'-phosphate oxidase: O5Y_20300, O5Y_21765.
  Pyridoxine => Pyridoxine phosphate. ATP + Pyridoxine <=> ADP + Pyridoxine phosphate (R01909, EC 2.7.1.35). Catalysed by pyridoxine kinase: O5Y_14895.
  Pyridoxamine phosphate => Pyridoxal phosphate. Pyridoxamine phosphate + H2O + Oxygen <=> Pyridoxal phosphate + Ammonia + Hydrogen peroxide (R00277, EC 1.4.3.5). Catalysed by pyridoxamine 5'-phosphate oxidase: O5Y_20300, O5Y_21765.
  Pyridoxamine <=> Pyridoxal. Pyridoxamine + H2O + Oxygen <=> Pyridoxal + Ammonia + Hydrogen peroxide (R01710, EC 1.4.3.5). Catalysed by pyridoxamine 5'-phosphate oxidase: O5Y_20300, O5Y_21765.
  Pyridoxamine => Pyridoxamine phosphate. ATP + Pyridoxamine <=> ADP + Pyridoxamine phosphate (R02493, EC 2.7.1.35). Catalysed by pyridoxine kinase: O5Y_14895.

Name of this pathway: Vitamin B6 metabolism - Rhodococcus erythropolis CCM2595
KEGG pathway rey00750
Class: Metabolism > Metabolism of cofactors and vitamins

[Modules complete in this genome]
  Pyridoxal phosphate biosynthesis, R5P + glyceraldehyde-3P + glutamine => pyridoxal-P (M00916)
